A KEGG organism pathway
Organism: Malassezia restricta (Eukaryotes > Fungi > Basidiomycetes > Malasseziomycetes)
Genes are placed on KEGG's reference pathway by orthology. The organism may not use every step.

Interactions and regulation (reference wiring, genes placed by orthology)
* Key: -> activation, -| inhibition, => induced expression, =| repressed expression, --- binding, -+- dissociation, ..> indirect effect, -/- lost interaction, ... state change.
* MRET_0203 [NCBP1] --- MRET_1323 [NCBP2]
* MRET_3059 [CLP1] --- MRET_1877 [PCF11]
* the complex of MRET_0333 [FIP1L1] + MRET_0447 [CPSF3] + MRET_2283 [CPSF2] + MRET_1417 [CPSF1] + MRET_1912 [CPSF4] --- the complex of MRET_0389 [PFS2] + MRET_2720 [WDR82] + MRET_0159 [MPE1] + MRET_1956 [PPP1C]/MRET_3057 [PPP1C] + MRET_1493 [SSU72]
* MRET_1081 [NXF] --- MRET_0059 [NXT1_2]
* MRET_0427 [SYMPK] --- the complex of MRET_0302 [CSTF2] + MRET_2680 [CSTF3]
* MRET_3206 [MSI] --- MRET_4174 [PABPC]
* MRET_4202 [ETF1] --- MRET_4225 [UPF2]
* MRET_4225 [UPF2] --- MRET_3661 [ERF3]
* MRET_3661 [ERF3] --- MRET_4174 [PABPC]
* MRET_3612 [HBS1] --- MRET_1054 [PELO]

Genes
* MRET_0203: nuclear cap-binding protein subunit 1 [K12882]
* MRET_1323: nuclear cap-binding protein subunit 2 [K12883]
* MRET_2102: RNA-binding protein 8A [K12876]
* MRET_3859: putative mago nashi protein, exon junction complex [K12877]
* MRET_2794: ATP-dependent RNA helicase [K13025; EC 5.6.2.7]
* MRET_3933: histone deacetylase complex subunit SAP18 [K14324]
* MRET_3479: RNA-binding protein with serine-rich domain 1-like protein [K14325]
* MRET_2346: THO complex subunit 4 [K12881]
* MRET_0510: ATP-dependent RNA helicase DDX19/DBP5 [K18655; EC 5.6.2.7]
* MRET_4092: nucleoporin GLE1 [K18723]
* MRET_1081: poly(A) RNA binding protein involved in nuclear mRNA export [K14284]
* MRET_0059: NTF2-related export protein 1/2 [K14285]
* MRET_2163: ATP-dependent RNA helicase UAP56/SUB2 [K12812; EC 5.6.2.7]
* MRET_3180: Mago binding protein [K14294]
* MRET_3973: serine/arginine repetitive matrix protein 1 [K13171]
* MRET_1603: mRNA (guanine-N7-)-methyltransferase [K00565; EC 2.1.1.56]
* MRET_0037: polyadenylate-binding protein 2 [K14396]
* MRET_3016: poly(A) polymerase [K14376; EC 2.7.7.19]
* MRET_3059: polyribonucleotide 5'-hydroxyl-kinase [K14399; EC 2.7.1.78]
* MRET_1877: pre-mRNA cleavage complex 2 protein Pcf11 [K14400]
* MRET_1417: cleavage and polyadenylation specificity factor subunit 1 [K14401]
* MRET_2283: cleavage and polyadenylation specificity factor subunit 2 [K14402]
* MRET_0447: cleavage and polyadenylation specificity factor subunit 3 [K14403; EC 3.1.27.-]
* MRET_1912: essential RNA-binding component of cleavage and polyadenylation factor [K14404]
* MRET_0333: pre-mRNA polyadenylation factor fip-1 [K14405]
* MRET_0159: protein MPE1 [K15541]
* MRET_0389: polyadenylation factor subunit 2 [K15542]
* MRET_2720: COMPASS component SWD2 [K14962]
* MRET_1956: serine/threonine-protein phosphatase PP1 catalytic subunit [K06269; EC 3.1.3.16]
* MRET_3057: serine/threonine-protein phosphatase PP1 catalytic subunit [K06269; EC 3.1.3.16]
* MRET_1493: RNA polymerase II subunit A C-terminal domain phosphatase SSU72 [K15544; EC 3.1.3.16]
* MRET_0302: cleavage stimulation factor subunit 2 [K14407]
* MRET_2680: cleavage stimulation factor subunit 3 [K14408]
* MRET_0427: symplekin [K06100]
* MRET_3206: RNA-binding protein Musashi [K14411]
* MRET_4174: polyadenylate-binding protein [K13126]
* MRET_4202: peptide chain release factor subunit 1 [K03265]
* MRET_3661: peptide chain release factor subunit 3 [K03267]
* MRET_4225: regulator of nonsense transcripts 2 [K14327]
* MRET_2324: serine/threonine-protein phosphatase 2A catalytic subunit [K04382; EC 3.1.3.16]
* MRET_1226: serine/threonine-protein phosphatase 2A regulatory subunit A [K03456]
* MRET_3140: serine/threonine-protein phosphatase 2A regulatory subunit B [K04354]
* MRET_0300: serine/threonine-protein phosphatase 2A regulatory subunit B' [K11584]
* MRET_3612: elongation factor 1 alpha-like protein [K14416]
* MRET_1054: protein pelota [K06965]

Name of this pathway: mRNA surveillance pathway - Malassezia restricta
KEGG pathway mrt03015
Class: Genetic Information Processing > Translation
